Organism: Priestia aryabhattai K13, genome GCF_002688605.1 (Bacilli); 7 of 9 orthologous groups of one pathway present.

- NadB, Aspartate oxidase (COG0029; EC 1.4.3.16): CR091_RS22740 (WP_028411707.1, 514 aa)
  L-aspartate + O2 = iminosuccinate + H2O2
- NadA, Quinolinate synthase (COG0379; EC 2.5.1.72): CR091_RS22730 (WP_028411705.1, 366 aa)
  iminosuccinate + dihydroxyacetone phosphate = quinolinate + phosphate + 2 H2O + H(+)
- NadC, Nicotinate-nucleotide pyrophosphorylase (COG0157; EC 2.4.2.19): CR091_RS22735 (WP_028411706.1, 297 aa)
  nicotinate beta-D-ribonucleotide + CO2 + diphosphate = quinolinate + 5-phospho-alpha-D-ribose 1-diphosphate + 2 H(+)
- PncB, Nicotinate phosphoribosyltransferase (COG1488; EC 6.3.4.21): CR091_RS06145 (WP_099330748.1, 506 aa), CR091_RS10860 (WP_099330944.1, 489 aa)
  5-phospho-alpha-D-ribose 1-diphosphate + nicotinate + ATP + H2O = nicotinate beta-D-ribonucleotide + ADP + phosphate + diphosphate
- NadD, Nicotinate mononucleotide adenylyltransferase (COG1057; EC 2.7.7.18): CR091_RS10865 (WP_099330945.1, 226 aa), CR091_RS22395 (WP_025750563.1, 190 aa)
  nicotinate beta-D-ribonucleotide + ATP + H(+) = deamido-NAD(+) + diphosphate
- NadE, NAD+ synthase (COG0171; EC 6.3.1.5): CR091_RS06150 (WP_099330749.1, 276 aa), CR091_RS10870 (WP_099330946.1, 273 aa)
  deamido-NAD(+) + NH4(+) + ATP = AMP + diphosphate + NAD(+) + H(+)
- PncC, Nicotinamide mononucleotide deamidase (COG1546; EC 3.5.1.42): CR091_RS20095 (WP_028411381.1, 413 aa)
  beta-nicotinamide D-ribonucleotide + H2O = nicotinate beta-D-ribonucleotide + NH4(+)
Not found in this genome: NadR (COG1056), NadR3 (COG3172)

Pathway or system: NAD biosynthesis.
